MapMan bin: Nutrient uptake > phosphorus assimilation > phosphate uptake
Species: Cucumis sativus L.
Database: MapMan bin assignment (PLAZA 5.0)
Identifier: 25.3.2
Parent bin: Nutrient uptake > phosphorus assimilation
Child terms with annotated genes: Nutrient uptake > phosphorus assimilation > phosphate uptake > phosphate transporter (PHT1) (8); Nutrient uptake > phosphorus assimilation > phosphate uptake > phosphate transporter (PHO1) (7); Nutrient uptake > phosphorus assimilation > phosphate uptake > phosphate transporter trafficking factor (PHF1) (1)

Nutrient uptake > phosphorus assimilation > phosphate uptake > phosphate transporter (PHT1) (8):
CsaV3_6G003610 CsaV3_3G021870 CsaV3_4G037610 CsaV3_3G021860 CsaV3_3G012130 CsaV3_2G012790 CsaV3_3G022350 CsaV3_3G012150

Nutrient uptake > phosphorus assimilation > phosphate uptake > phosphate transporter (PHO1) (7):
- CsaV3_5G038220
- CsaV3_5G033010
- CsaV3_3G011910
- CsaV3_5G033820
- CsaV3_5G038200
- CsaV3_5G032990
- CsaV3_5G025280

Nutrient uptake > phosphorus assimilation > phosphate uptake > phosphate transporter trafficking factor (PHF1) (1):
- CsaV3_2G032800
